One subsystem of AGORA 1.03 Veillonella ratti ACS-216-V-Col6b, a genome-scale metabolic model of Veillonella ratti ACS-216-V-Col6b: 30 reactions and 16 genes.

reaction | equation | compartment | EC | gene rule | PMID
3-deoxy-D-manno-octulosonic-acid 8-phosphate synthease, reversible | D-Arabinose 5-phosphate + H2O + Phosphoenolpyruvate ⇌ 3-Deoxy-D-manno-octulosonate 8-phosphate + phosphate | cytosol | - | g.28045.CDS.1071 | -
3-deoxy-manno-octulosonate-8-phosphatase | H2O + 3-Deoxy-D-manno-octulosonate 8-phosphate → 3-Deoxy-D-manno-2-octulosonate + phosphate | cytosol | 3.1.3.45 | g.28045.CDS.1449 | -
3-deoxy-manno-octulosonate cytidylyltransferase | CTP + 3-Deoxy-D-manno-2-octulosonate → CMP-3-deoxy-D-manno-octulosonate + Diphosphate | cytosol | 2.7.7.38 | g.28045.CDS.1354 or g.28045.CDS.1312 | -
3-deoxy-D-manno-octulosonic acid transferase | CMP-3-deoxy-D-manno-octulosonate + KDO-lipid IV(A) ⇌ CMP + H+ + KDO(2)-lipid IV(A) | cytosol | - | g.28045.CDS.1276 | -
Endotoxin Synthesis (lauroyl transferase) | Dodecanoyl-ACP (n-C12:0ACP) + KDO(2)-lipid IV(A) → acyl carrier protein + KDO(2)-lipid IV(A) with laurate | cytosol | 2.3.1.241 | g.28045.CDS.1844 or g.28045.CDS.1378 | -
Endotoxin Synthesis (myristoyl transferase) | KDO(2)-lipid IV(A) with laurate + Myristoyl-ACP (n-C14:0ACP) → acyl carrier protein + KDO(2)-lipid (A) | cytosol | 2.3.1.243 | unknown gene | -
heptosyltransferase I (LPS core synthesis) | ADP-L-glycero-D-manno-heptose + KDO(2)-lipid (A) → ADP + H+ + heptosyl-kdo2-lipidA | cytosol | 2.4 | g.28045.CDS.2054 | -
heptosyltransferase II (LPS core synthesis) | ADP-L-glycero-D-manno-heptose + heptosyl-kdo2-lipidA → ADP + H+ + heptosyl-heptosyl-kdo2-lipidA | cytosol | 2 | g.28045.CDS.2060 | -
LPS heptose kinase I (LPS core synthesis) | ATP + heptosyl-heptosyl-kdo2-lipidA → ADP + H+ + phospho-heptosyl-heptosyl-kdo2-lipidA | cytosol | - | unknown gene | -
heptosyltransferase III (LPS core synthesis) | ADP-L-glycero-D-manno-heptose + phospho-heptosyl-heptosyl-kdo2-lipidA → ADP + H+ + heptosyl-phospho-heptosyl-heptosyl-kdo2-lipidA | cytosol | - | unknown gene | -
LPS heptose kinase II (LPS core synthesis) | ATP + heptosyl-phospho-heptosyl-heptosyl-kdo2-lipidA → ADP + H+ + phospho-heptosyl-phospho-heptosyl-heptosyl-kdo2-lipidA | cytosol | - | unknown gene | -
3-deoxy-D-manno-octulosonic acid transferase III (LPS core biosynthesis) | CMP-3-deoxy-D-manno-octulosonate + phospho-heptosyl-phospho-heptosyl-heptosyl-kdo2-lipidA → CMP + H+ + kdo-phospho-heptosyl-phospho-heptosyl-heptosyl-kdo2-lipidA | cytosol | - | unknown gene | -
rhamnosyltransferase I (LPS core biosynthesis) | dTDP-L-rhamnose + kdo-phospho-heptosyl-phospho-heptosyl-heptosyl-kdo2-lipidA → dTDP + H+ + inner core oligosaccharide lipid A (E coli) | cytosol | - | unknown gene | -
glucosyltransferase I (LPS core synthesis) | inner core oligosaccharide lipid A (E coli) + UDPglucose → glucosyl-inner core oligosaccharide lipid A + H+ + UDP | cytosol | - | unknown gene | -
galactosyltransferase I (LPS core synthesis) | glucosyl-inner core oligosaccharide lipid A + UDPglucose → galactosyl-glucosyl-inner core oligosaccharide lipid A + H+ + UDP | cytosol | - | unknown gene | -
glucosyltransferase II (LPS core synthesis) | galactosyl-glucosyl-inner core oligosaccharide lipid A + UDPglucose → glucosyl-galactosyl-glucosyl-inner core oligosaccharide lipid A + H+ + UDP | cytosol | - | unknown gene | -
glucosyltransferase III (LPS core synthesis) | glucosyl-galactosyl-glucosyl-inner core oligosaccharide lipid A + UDPglucose → glucosyl-glucosyl-galactosyl-glucosyl-inner core oligosaccharide lipid A + H+ + UDP | cytosol | - | g.28045.CDS.676 | -
heptosyltransferase IV (LPS core synthesis) | ADP-L-glycero-D-manno-heptose + glucosyl-glucosyl-galactosyl-glucosyl-inner core oligosaccharide lipid A → ADP + core oligosaccharide lipid A + H+ | cytosol | 2.4.1.56 | unknown gene | -
3-deoxy-D-manno-octulosonic acid transferase | CMP-3-deoxy-D-manno-octulosonate + 2,3,23-Tetrakis(beta-hydroxymyristoyl)-D-glucosaminyl-1,6-beta-D-glucosamine 1,4-bisphosphate → CMP + H+ + KDO-lipid IV(A) | cytosol | 2.4.99.12 | g.28045.CDS.1276 | -
sedoheptulose 7-phosphate isomerase (reversible) | Sedoheptulose 7-phosphate ⇌ D-Glycero-D-manno-heptose 7-phosphate | cytosol | - | unknown gene | -
D-glycero-D-manno-heptose 7-phosphate kinase | ATP + D-Glycero-D-manno-heptose 7-phosphate → ADP + D-Glycero-D-manno-heptose 1,7-bisphosphate + H+ | cytosol | - | unknown gene | -
D-glycero-D-manno-heptose 1,7-bisphosphate phosphatase | D-Glycero-D-manno-heptose 1,7-bisphosphate + H2O → D-Glycero-D-manno-heptose 1-phosphate + phosphate | cytosol | - | g.28045.CDS.2017 | -
D-glycero-D-manno-hepose 1-phosphate adenyltransferase | ATP + D-Glycero-D-manno-heptose 1-phosphate + H+ → ADP-D-glycero-D-manno-heptose + Diphosphate | cytosol | 2.7.7.70 | unknown gene | -
ADP-D-glycero-D-manno-heptose epimerase | ADP-D-glycero-D-manno-heptose → ADP-L-glycero-D-manno-heptose | cytosol | 5.1.3.20 | g.28045.CDS.2000 | -
dTDP-4-dehydrorhamnose reductase, reversible | dTDP-4-dehydro-6-deoxy-L-mannose(2-) + H+ + NADPH ⇌ dTDP-L-rhamnose + NADP+ | cytosol | - | unknown gene | -
UDP-3-O-acetylglucosamine deacetylase | H2O + UDP-3-O-(3-hydroxytetradecanoyl)-N-acetylglucosamine → acetate + UDP-3-O-(3-hydroxytetradecanoyl)-D-glucosamine | cytosol | 3.5.1.108 | g.28045.CDS.1457 | -
UDP-3-O-(3-hydroxymyristoyl)glucosamine acyltransferase | (R)-3-Hydroxytetradecanoyl-[acyl-carrier protein] + UDP-3-O-(3-hydroxytetradecanoyl)-D-glucosamine → acyl carrier protein + H+ + UDP-2,3-bis(3-hydroxytetradecanoyl)glucosamine | cytosol | 2.3.1.191 | g.28045.CDS.1717 | -
Lipid A disaccaride synthase | 2,3-Bis(3-hydroxytetradecanoyl)-beta-D-glucosaminyl 1-phosphate + UDP-2,3-bis(3-hydroxytetradecanoyl)glucosamine → H+ + Lipid A Disaccharide + UDP | cytosol | 2.4.1.182 | g.28045.CDS.1099 | -
Tetraacyldisaccharide 4kinase | ATP + Lipid A Disaccharide → ADP + H+ + 2,3,23-Tetrakis(beta-hydroxymyristoyl)-D-glucosaminyl-1,6-beta-D-glucosamine 1,4-bisphosphate | cytosol | 2.7.1.130 | g.28045.CDS.1242 | -
UDP-sugar hydrolase | H2O + UDP-2,3-bis(3-hydroxytetradecanoyl)glucosamine → 2 H+ + 2,3-Bis(3-hydroxytetradecanoyl)-beta-D-glucosaminyl 1-phosphate + UMP | cytosol | 3.6.1.54 | unknown gene | -

Subsystem: Lipopolysaccharide biosynthesis